A KEGG organism pathway
Organism: Osmia lignaria (orchard mason bee) (Eukaryotes > Animals > Insects > Hymenoptera)
Genes are placed on KEGG's reference pathway by orthology. The organism may not use every step.

[Genes]
117610007: N-glycosylase/DNA lyase isoform X1 [K03660; EC 3.2.2.-, 4.2.99.18]
117600951: endonuclease III-like protein 1 [K10773; EC 3.2.2.-, 4.2.99.18]
117604511: DNA-3-methyladenine glycosylase-like isoform X1 [K03652; EC 3.2.2.21]
117600131: G/T mismatch-specific thymine DNA glycosylase-like [K20813; EC 3.2.2.29]
117608347: probable serine/threonine-protein kinase yakA [K20813; EC 3.2.2.29]
117608676: exodeoxyribonuclease isoform X1 [K10771; EC 3.1.11.2]
117602018: uncharacterized protein F21D5.5 isoform X1 [K08073; EC 3.1.3.32, 2.7.1.78]
117600274: probable tyrosyl-DNA phosphodiesterase [K10862; EC 3.1.4.-]
117609262: DNA polymerase beta-like [K02330; EC 2.7.7.7, 4.2.99.-]
117605529: high mobility group protein DSP1-like [K10802]
117607905: poly [ADP-ribose] polymerase [K24070; EC 2.4.2.30]
117607358: poly(ADP-ribose) glycohydrolase-like isoform X1 [K07759; EC 3.2.1.143]
117607891: ADP-ribose glycohydrolase ARH3-like isoform X1 [K11687; EC 3.2.1.143]
117603987: aprataxin isoform X1 [K10863; EC 3.6.1.70, 3.6.1.71, 3.6.1.72]
117608430: LOW QUALITY PROTEIN: DNA repair protein XRCC1 [K10803]
117612062: DNA polymerase subunit gamma-1, mitochondrial [K02332; EC 2.7.7.7]
117606551: DNA polymerase subunit gamma-2, mitochondrial [K02333]
117601849: DNA ligase 3 isoform X1 [K10776; EC 6.5.1.1]
117611119: DNA polymerase delta catalytic subunit isoform X1 [K02327; EC 2.7.7.7]
117609208: DNA polymerase delta subunit 2-like [K02328]
117603651: DNA polymerase delta subunit 2-like isoform X1 [K02328]
117603031: DNA polymerase delta subunit 3-like isoform X1 [K03504]
117608529: DNA polymerase epsilon catalytic subunit A isoform X1 [K02324; EC 2.7.7.7]
117610043: DNA polymerase epsilon subunit 2 [K02325; EC 2.7.7.7]
117608492: DNA polymerase epsilon subunit 3 [K02326; EC 2.7.7.7]
117605550: DNA polymerase epsilon subunit 4 isoform X1 [K03506; EC 2.7.7.7]
117605907: proliferating cell nuclear antigen [K04802]
117605634: replication factor C subunit 1 [K10754]
117600208: replication factor C subunit 2 [K10755]
117602206: replication factor C subunit 4 [K10755]
117602578: replication factor C subunit 5 [K10756]
117604331: replication factor C subunit 3 [K10756]
117604902: flap endonuclease 1 isoform X1 [K04799; EC 3.1.-.-]
117605405: DNA ligase 1 isoform X1 [K10747; EC 6.5.1.1, 6.5.1.6, 6.5.1.7]

The pathway described above: Base excision repair - Osmia lignaria (orchard mason bee)
KEGG pathway olg03410
Class: Genetic Information Processing > Replication and repair
